# Purine metabolism - Blattabacterium Cpu (Cryptocercus punctulatus)
KEGG pathway bcp00230
Organism: Blattabacterium Cpu (Cryptocercus punctulatus) (Prokaryotes > Bacteria > Bacteroidota > Blattabacterium)
Projected from a reference pathway through KEGG orthologs, so not all of it need apply to this organism.
Class: Metabolism > Nucleotide metabolism

[Guanine ribonucleotide biosynthesis, IMP => GDP,GTP (module M00050, complete in this genome)]
Step 1: IMP => Xanthosine 5'-phosphate. IMP + NAD+ + H2O <=> Xanthosine 5'-phosphate + NADH + H+ (R01130, EC 1.1.1.205). Catalysed by IMP dehydrogenase: guaB (BLBCPU_151).
Step 2: Xanthosine 5'-phosphate => GMP. ATP + Xanthosine 5'-phosphate + Ammonia <=> AMP + Diphosphate + GMP (R01230, EC 6.3.5.2). Catalysed by GMP synthase (glutamine-hydrolysing): guaA (BLBCPU_447). Alternatively: ATP + Xanthosine 5'-phosphate + L-Glutamine + H2O <=> AMP + Diphosphate + GMP + L-Glutamate (R01231, EC 6.3.5.2). Catalysed by GMP synthase (glutamine-hydrolysing): guaA.
Step 3: GMP <=> GDP. ATP + GMP <=> ADP + GDP (R00332, EC 2.7.4.8). Catalysed by guanylate kinase: gmk (BLBCPU_279).
Step 4: GDP <=> GTP. ATP + GDP <=> ADP + GTP (R00330, EC 2.7.4.6). Catalysed by nucleoside-diphosphate kinase: ndk (BLBCPU_421).

[Adenine ribonucleotide biosynthesis, IMP => ADP,ATP (module M00049, complete in this genome)]
Step 1: IMP => N6-(1,2-Dicarboxyethyl)-AMP. GTP + IMP + L-Aspartate <=> GDP + Orthophosphate + N6-(1,2-Dicarboxyethyl)-AMP (R01135, EC 6.3.4.4). Catalysed by adenylosuccinate synthase: purA (BLBCPU_457).
Step 2: N6-(1,2-Dicarboxyethyl)-AMP => AMP. N6-(1,2-Dicarboxyethyl)-AMP <=> Fumarate + AMP (R01083, EC 4.3.2.2). Catalysed by adenylosuccinate lyase: purB (BLBCPU_456).
Step 3: AMP <=> ADP. ATP + AMP <=> 2 ADP (R00127, EC 2.7.4.3). Catalysed by adenylate kinase: adk (BLBCPU_206).
Step 4: ADP <=> ATP. ATP + NDP <=> ADP + Nucleoside triphosphate (R00331, EC 2.7.4.6). Catalysed by nucleoside-diphosphate kinase: ndk.

[Deoxyribonucleotide biosynthesis, ADP/GDP/CDP/UDP => dATP/dGTP/dCTP/dUTP (module M00053, complete in this genome)]
Step 1: ADP => dADP. dADP + Thioredoxin disulfide + H2O <=> Thioredoxin + ADP (R02017, EC 1.17.4.1). Catalysed by ribonucleoside-diphosphate reductase alpha chain: nrdE (BLBCPU_291); ribonucleoside-diphosphate reductase beta chain: BLBCPU_p004.
Step 2: dADP <=> dATP. ATP + dADP <=> ADP + dATP (R01137, EC 2.7.4.6). Catalysed by nucleoside-diphosphate kinase: ndk.
Step 3: New starting compound: GDP => dGDP. dGDP + Thioredoxin disulfide + H2O <=> GDP + Thioredoxin (R02019, EC 1.17.4.1). Catalysed by ribonucleoside-diphosphate reductase alpha chain: nrdE; ribonucleoside-diphosphate reductase beta chain: BLBCPU_p004.
Step 4: dGDP <=> dGTP. ATP + dGDP <=> ADP + dGTP (R01857, EC 2.7.4.6). Catalysed by nucleoside-diphosphate kinase: ndk.
Step 5: New starting compound: CDP => dCDP. dCDP + Thioredoxin disulfide + H2O <=> Thioredoxin + CDP (R02024, EC 1.17.4.1). Catalysed by ribonucleoside-diphosphate reductase alpha chain: nrdE; ribonucleoside-diphosphate reductase beta chain: BLBCPU_p004.
Step 6: dCDP => dCTP. ATP + dCDP <=> ADP + dCTP (R02326, EC 2.7.4.6). Catalysed by nucleoside-diphosphate kinase: ndk.
Step 7: New starting compound: UDP => dUDP. dUDP + Thioredoxin disulfide + H2O <=> Thioredoxin + UDP (R02018, EC 1.17.4.1). Catalysed by ribonucleoside-diphosphate reductase alpha chain: nrdE; ribonucleoside-diphosphate reductase beta chain: BLBCPU_p004.
Step 8: dUDP => dUTP. ATP + dUDP <=> ADP + dUTP (R02331, EC 2.7.4.6). Catalysed by nucleoside-diphosphate kinase: ndk.

[De novo purine biosynthesis, PRPP + glutamine => IMP (module M00048, partly present)]
Step 1: 5-Phospho-alpha-D-ribose 1-diphosphate + L-Glutamine => 5-Phosphoribosylamine. 5-Phosphoribosylamine + Diphosphate + L-Glutamate <=> L-Glutamine + 5-Phospho-alpha-D-ribose 1-diphosphate + H2O (R01072, EC 2.4.2.14). Catalysed by amidophosphoribosyltransferase: purF (BLBCPU_452).
Step 2: 5-Phosphoribosylamine => 5'-Phosphoribosylglycinamide. ATP + 5-Phosphoribosylamine + Glycine <=> ADP + Orthophosphate + 5'-Phosphoribosylglycinamide (R04144, EC 6.3.4.13). Catalysed by phosphoribosylamine---glycine ligase: purD (BLBCPU_448).
Step 3: 5'-Phosphoribosylglycinamide => 5'-Phosphoribosyl-N-formylglycinamide. 10-Formyltetrahydrofolate + 5'-Phosphoribosylglycinamide <=> Tetrahydrofolate + 5'-Phosphoribosyl-N-formylglycinamide (R04325, EC 2.1.2.2). Catalysed by phosphoribosylglycinamide formyltransferase 1: purN (BLBCPU_450).
Step 4: 5'-Phosphoribosyl-N-formylglycinamide => 2-(Formamido)-N1-(5'-phosphoribosyl)acetamidine. ATP + 5'-Phosphoribosyl-N-formylglycinamide + L-Glutamine + H2O <=> ADP + Orthophosphate + 2-(Formamido)-N1-(5'-phosphoribosyl)acetamidine + L-Glutamate (R04463, EC 6.3.5.3). Catalysed by phosphoribosylformylglycinamidine synthase: purL (BLBCPU_455).
Step 5: 2-(Formamido)-N1-(5'-phosphoribosyl)acetamidine => Aminoimidazole ribotide. ATP + 2-(Formamido)-N1-(5'-phosphoribosyl)acetamidine <=> ADP + Orthophosphate + Aminoimidazole ribotide (R04208, EC 6.3.3.1). Catalysed by phosphoribosylformylglycinamidine cyclo-ligase: purM (BLBCPU_451).
Step 6: Aminoimidazole ribotide => 5-Carboxyamino-1-(5-phospho-D-ribosyl)imidazole. Reaction R07404. No gene is listed for this step.
Step 7: 5-Carboxyamino-1-(5-phospho-D-ribosyl)imidazole <=> 1-(5-Phospho-D-ribosyl)-5-amino-4-imidazolecarboxylate (R07405, EC 5.4.99.18). Catalysed by 5-(carboxyamino)imidazole ribonucleotide mutase: purE (BLBCPU_454).
Step 8: 1-(5-Phospho-D-ribosyl)-5-amino-4-imidazolecarboxylate <=> 1-(5'-Phosphoribosyl)-5-amino-4-(N-succinocarboxamide)-imidazole. ATP + 1-(5-Phospho-D-ribosyl)-5-amino-4-imidazolecarboxylate + L-Aspartate <=> ADP + Orthophosphate + 1-(5'-Phosphoribosyl)-5-amino-4-(N-succinocarboxamide)-imidazole (R04591, EC 6.3.2.6). Catalysed by phosphoribosylaminoimidazole-succinocarboxamide synthase: purC (BLBCPU_453).
Step 9: 1-(5'-Phosphoribosyl)-5-amino-4-(N-succinocarboxamide)-imidazole <=> 1-(5'-Phosphoribosyl)-5-amino-4-imidazolecarboxamide. 1-(5'-Phosphoribosyl)-5-amino-4-(N-succinocarboxamide)-imidazole <=> Fumarate + 1-(5'-Phosphoribosyl)-5-amino-4-imidazolecarboxamide (R04559, EC 4.3.2.2). Catalysed by adenylosuccinate lyase: purB.
Step 10: 1-(5'-Phosphoribosyl)-5-amino-4-imidazolecarboxamide => 1-(5'-Phosphoribosyl)-5-formamido-4-imidazolecarboxamide. 10-Formyltetrahydrofolate + 1-(5'-Phosphoribosyl)-5-amino-4-imidazolecarboxamide <=> Tetrahydrofolate + 1-(5'-Phosphoribosyl)-5-formamido-4-imidazolecarboxamide (R04560, EC 2.1.2.3). Catalysed by phosphoribosylaminoimidazolecarboxamide formyltransferase / IMP cyclohydrolase: purH (BLBCPU_449).
Step 11: 1-(5'-Phosphoribosyl)-5-formamido-4-imidazolecarboxamide <=> IMP. IMP + H2O <=> 1-(5'-Phosphoribosyl)-5-formamido-4-imidazolecarboxamide (R01127, EC 3.5.4.10). Catalysed by phosphoribosylaminoimidazolecarboxamide formyltransferase / IMP cyclohydrolase: purH.

[Guanine ribonucleotide degradation, GMP => Urate (module M00959, partly present)]
Step 1: GMP => Guanosine. GMP + H2O <=> Guanosine + Orthophosphate (R01227, EC 3.1.3.5). Catalysed by 5'/3'-nucleotidase: surE (BLBCPU_459).
Step 2: Guanosine <=> Guanine. Guanosine + Orthophosphate <=> Guanine + alpha-D-Ribose 1-phosphate (R02147, EC 2.4.2.1). Catalysed by purine-nucleoside phosphorylase: BLBCPU_355.
Step 3: Guanine => Xanthine. Reaction R01676. No gene is listed for this step.
Step 4: Xanthine => Urate. Reaction R02103 or R02107. No gene is listed for this step.

[Further reactions]
IMP => Inosine. IMP + H2O <=> Inosine + Orthophosphate (R01126, EC 3.1.3.5). Catalysed by 5'/3'-nucleotidase: surE.
AMP => Adenosine. AMP + H2O <=> Adenosine + Orthophosphate (R00183, EC 3.1.3.5). Catalysed by 5'/3'-nucleotidase: surE.
Inosine <=> Hypoxanthine. Inosine + Orthophosphate <=> Hypoxanthine + alpha-D-Ribose 1-phosphate (R01863, EC 2.4.2.1). Catalysed by purine-nucleoside phosphorylase: BLBCPU_355.
D-Ribose 5-phosphate => 5-Phospho-alpha-D-ribose 1-diphosphate. ATP + D-Ribose 5-phosphate <=> AMP + 5-Phospho-alpha-D-ribose 1-diphosphate (R01049, EC 2.7.6.1). Catalysed by ribose-phosphate pyrophosphokinase: prsA (BLBCPU_467).
Adenine <=> Deoxyadenosine. Deoxyadenosine + Orthophosphate <=> Adenine + 2-Deoxy-D-ribose 1-phosphate (R02557, EC 2.4.2.1). Catalysed by purine-nucleoside phosphorylase: BLBCPU_355.
dAMP <=> dADP. ATP + dAMP <=> ADP + dADP (R01547, EC 2.7.4.3). Catalysed by adenylate kinase: adk.
dAMP <=> Deoxyadenosine. dAMP + H2O <=> Deoxyadenosine + Orthophosphate (R02088, EC 3.1.3.5). Catalysed by 5'/3'-nucleotidase: surE.
Deoxyinosine <=> Hypoxanthine. Deoxyinosine + Orthophosphate <=> Hypoxanthine + 2-Deoxy-D-ribose 1-phosphate (R02748, EC 2.4.2.1). Catalysed by purine-nucleoside phosphorylase: BLBCPU_355.
Adenosine <=> Adenine. Adenosine + Orthophosphate <=> Adenine + alpha-D-Ribose 1-phosphate (R01561, EC 2.4.2.1). Catalysed by purine-nucleoside phosphorylase: BLBCPU_355.
Xanthosine 5'-phosphate => Xanthosine. Xanthosine 5'-phosphate + H2O <=> Xanthosine + Orthophosphate (R02719, EC 3.1.3.5). Catalysed by 5'/3'-nucleotidase: surE.
Xanthosine <=> Xanthine. Xanthosine + Orthophosphate <=> Xanthine + alpha-D-Ribose 1-phosphate (R02297, EC 2.4.2.1). Catalysed by purine-nucleoside phosphorylase: BLBCPU_355.
Urea => HCO3- + Ammonia. Urea + 2 H2O <=> HCO3- + 2 Ammonia (R13420, EC 3.5.1.5). Catalysed by urease subunit alpha: ureC (BLBCPU_471); urease subunit gamma/beta: ureAB (BLBCPU_470).
dGMP <=> Deoxyguanosine. dGMP + H2O <=> Deoxyguanosine + Orthophosphate (R01968, EC 3.1.3.5). Catalysed by 5'/3'-nucleotidase: surE.
dGMP <=> dGDP. ATP + dGMP <=> ADP + dGDP (R02090, EC 2.7.4.8). Catalysed by guanylate kinase: gmk.
N6-Succino-2-amino-2'-deoxyadenylate => dZMP. N6-Succino-2-amino-2'-deoxyadenylate <=> dZMP + Fumarate (R12851, EC 4.3.2.2). Catalysed by adenylosuccinate lyase: purB.
dZMP => dZDP. dZMP + ATP <=> dZDP + ADP (R12852, EC 2.7.4.8). Catalysed by guanylate kinase: gmk.
dZDP => dZTP. dZDP + ATP <=> dZTP + ADP (R12853, EC 2.7.4.6). Catalysed by nucleoside-diphosphate kinase: ndk.
Deoxyguanosine <=> Guanine. Deoxyguanosine + Orthophosphate <=> Guanine + 2-Deoxy-D-ribose 1-phosphate (R01969, EC 2.4.2.1). Catalysed by purine-nucleoside phosphorylase: BLBCPU_355.
IDP <=> ITP. ATP + IDP <=> ADP + ITP (R00722, EC 2.7.4.6). Catalysed by nucleoside-diphosphate kinase: ndk.
dIDP <=> dITP. ATP + dIDP <=> ADP + dITP (R03530, EC 2.7.4.6). Catalysed by nucleoside-diphosphate kinase: ndk.
3'-AMP => Adenosine. 3'-AMP + H2O <=> Adenosine + Orthophosphate (R01562, EC 3.1.3.6). Catalysed by 5'/3'-nucleotidase: surE.
Guanosine 3'-phosphate => Guanosine. Guanosine 3'-phosphate + H2O <=> Guanosine + Orthophosphate (R02148, EC 3.1.3.6). Catalysed by 5'/3'-nucleotidase: surE.

[Compounds on the reference map, across all species]
ATP; ADP; CO2; Ammonia; AMP; GDP; Glycine; DNA; GTP; RNA; Glyoxylate; 3'-Phosphoadenylyl sulfate; Adenosine 3',5'-bisphosphate; Sulfate; L-Glutamine; ITP; Urea; IDP; D-Ribose 5-phosphate; 5-Phospho-alpha-D-ribose 1-diphosphate; IMP; dATP; GMP; Adenine; Carbamoyl phosphate; dADP; Oxalate; Adenosine; Adenylyl sulfate; Guanine; Hypoxanthine; dGTP; Inosine; ADP-ribose; Deoxyguanosine; dAMP; dGDP; dGMP; Urate; Xanthine; Guanosine; Allantoate; Deoxyadenosine; 3',5'-Cyclic AMP; (S)-Ureidoglycolate; alpha-D-Ribose 1-phosphate; Xanthosine 5'-phosphate; XTP; Oxalureate; 3',5'-Cyclic GMP; Guanosine 3',5'-bis(diphosphate); P1,P4-Bis(5'-adenosyl)tetraphosphate; P1,P4-Bis(5'-guanosyl) tetraphosphate; dIDP; dITP; 3'-AMP; Oxamate; Xanthosine; (S)-Ureidoglycine; (R)(-)-Allantoin; (S)-Allantoin; 2',3'-Cyclic AMP; N-Formiminoglycine; 5-Phosphoribosylamine; Aminoimidazole ribotide; Adenosine tetraphosphate; Inosine 5'-tetraphosphate; N6-(1,2-Dicarboxyethyl)-AMP; 5'-Phosphoribosylglycinamide; 5-Amino-4-imidazolecarboxyamide; 5'-Phosphoribosyl-N-formylglycinamide; P1,P4-Bis(5'-xanthosyl) tetraphosphate; Guanosine 3'-diphosphate 5'-triphosphate; 2-(Formamido)-N1-(5'-phosphoribosyl)acetamidine; 1-(5'-Phosphoribosyl)-5-amino-4-imidazolecarboxamide; 1-(5'-Phosphoribosyl)-5-formamido-4-imidazolecarboxamide; 1-(5-Phospho-D-ribosyl)-5-amino-4-imidazolecarboxylate; 1-(5'-Phosphoribosyl)-5-amino-4-(N-succinocarboxamide)-imidazole; 5-Aminoimidazole; Deoxyinosine; Urate-3-ribonucleoside; 5-Ureido-4-imidazole carboxylate; 5-Amino-4-imidazole carboxylate; Acetyl adenylate; Guanosine 3'-phosphate; 2',3'-Cyclic GMP; Imidazolone; 2'-Deoxyinosine 5'-phosphate; P1,P3-Bis(5'-adenosyl) triphosphate; 5'-Benzoylphosphoadenosine; 5'-Butyrylphosphoinosine; 5-Hydroxyisourate; 5-Hydroxy-2-oxo-4-ureido-2,5-dihydro-1H-imidazole-5-carboxylate; 5-Carboxyamino-1-(5-phospho-D-ribosyl)imidazole

[Modules complete in this genome]
Adenine ribonucleotide biosynthesis, IMP => ADP,ATP (M00049)
Guanine ribonucleotide biosynthesis, IMP => GDP,GTP (M00050)
Deoxyribonucleotide biosynthesis, ADP/GDP/CDP/UDP => dATP/dGTP/dCTP/dUTP (M00053)
PRPP biosynthesis, ribose-5P => PRPP (M00005)
